Organism: Volvox carteri. PlantSEED functional roles with their genes and reactions; genes were assigned by protein similarity to curated Arabidopsis enzymes.

Adenylate kinase (EC 2.7.4.3)
  genes: Vocar20013215m, Vocar20012191m, Vocar20009814m
  ATP + AMP <=> 2 ADP
Nucleoside diphosphate kinase (EC 2.7.4.6)
  genes: Vocar20012346m, Vocar20012506m
  ATP + dCDP <=> ADP + dCTP
  ATP + dTDP <=> ADP + TTP
  ATP + GDP <=> ADP + GTP
  ATP + dUDP <=> ADP + dUTP
  ATP + CDP <=> ADP + CTP
  ATP + UDP <=> ADP + UTP
  ATP + dADP <=> ADP + dATP
  ATP + dGDP <=> ADP + dGTP
Adenylosuccinate synthetase (EC 6.3.4.4)
  genes: Vocar20014151m
  GTP + L-Aspartate + IMP <=> Phosphate + GDP + 2 H+ + Adenylosuccinate
Adenylosuccinate lyase (EC 4.3.2.2)
  genes: Vocar20014777m
  SAICAR <=> Fumarate + AICAR
  Adenylosuccinate <=> AMP + Fumarate
Phosphoribosylaminoimidazolecarboxamide formyltransferase (EC 2.1.2.3)
  genes: Vocar20011091m
  10-Formyltetrahydrofolate + AICAR <=> Tetrahydrofolate + FAICAR
Phosphoribosylglycinamide formyltransferase (EC 2.1.2.2)
  genes: Vocar20006328m
  10-Formyltetrahydrofolate + GAR <=> H+ + Tetrahydrofolate + N-Formyl-GAR
Phosphoribosylformylglycinamidine synthase, glutamine amidotransferase subunit (EC 6.3.5.3)
  genes: Vocar20002318m
  H2O + ATP + L-Glutamine + N-Formyl-GAR => ADP + Phosphate + L-Glutamate + H+ + 5'-Phosphoribosylformylglycinamidine
Phosphoribosylformylglycinamidine synthase, synthetase subunit (EC 6.3.5.3)
  genes: Vocar20002318m
  H2O + ATP + L-Glutamine + N-Formyl-GAR => ADP + Phosphate + L-Glutamate + H+ + 5'-Phosphoribosylformylglycinamidine
Ribose-phosphate pyrophosphokinase (EC 2.7.6.1)
  genes: Vocar20004299m
  ATP + ribose-5-phosphate <=> AMP + H+ + PRPP
Amidophosphoribosyltransferase (EC 2.4.2.14)
  genes: Vocar20004298m
  H2O + L-Glutamine + PRPP => PPi + L-Glutamate + 5-Phosphoribosylamine
Phosphoribosylamine--glycine ligase (EC 6.3.4.13)
  genes: Vocar20004322m
  ATP + Glycine + 5-Phosphoribosylamine <=> ADP + Phosphate + H+ + GAR
Ribonucleotide reductase of class Ia (aerobic), alpha subunit (EC 1.17.4.1)
  genes: Vocar20013231m
  H2O + dUTP + Ox-Thioredoxin <=> UTP + Red-Thioredoxin
  H2O + dCTP + Ox-Thioredoxin <=> CTP + Red-Thioredoxin
  H2O + dADP + Ox-Thioredoxin <=> ADP + Red-Thioredoxin
  H2O + dGDP + Ox-Thioredoxin <=> GDP + Red-Thioredoxin
  H2O + dCDP + Ox-Thioredoxin <=> CDP + Red-Thioredoxin
  H2O + dGTP + Ox-Thioredoxin <=> GTP + Red-Thioredoxin
  H2O + dUDP + Ox-Thioredoxin <=> UDP + Red-Thioredoxin
  H2O + dATP + Ox-Thioredoxin <=> ATP + Red-Thioredoxin
Ribonucleotide reductase of class Ia (aerobic), beta subunit (EC 1.17.4.1)
  genes: Vocar20000945m, Vocar20013354m
  H2O + dUTP + Ox-Thioredoxin <=> UTP + Red-Thioredoxin
  H2O + dCTP + Ox-Thioredoxin <=> CTP + Red-Thioredoxin
  H2O + dADP + Ox-Thioredoxin <=> ADP + Red-Thioredoxin
  H2O + dGDP + Ox-Thioredoxin <=> GDP + Red-Thioredoxin
  H2O + dCDP + Ox-Thioredoxin <=> CDP + Red-Thioredoxin
  H2O + dGTP + Ox-Thioredoxin <=> GTP + Red-Thioredoxin
  H2O + dUDP + Ox-Thioredoxin <=> UDP + Red-Thioredoxin
  H2O + dATP + Ox-Thioredoxin <=> ATP + Red-Thioredoxin
Phosphoribosylaminoimidazole carboxylase ATPase subunit (EC 4.1.1.21)
  genes: Vocar20014313m
  H+ + 5'-Phosphoribosyl-4-carboxy-5-aminoimidazole <=> CO2 + AIR
Phosphoribosylaminoimidazole carboxylase catalytic subunit (EC 4.1.1.21)
  genes: Vocar20014313m
  H+ + 5'-Phosphoribosyl-4-carboxy-5-aminoimidazole <=> CO2 + AIR
Phosphoribosylformylglycinamidine cyclo-ligase (EC 6.3.3.1)
  genes: Vocar20012896m
  ADP + Phosphate + H+ + AIR => ATP + 5'-Phosphoribosylformylglycinamidine
Phosphoribosylaminoimidazole-succinocarboxamide synthase (EC 6.3.2.6)
  genes: Vocar20001804m, Vocar20007282m
  ATP + L-Aspartate + 5'-Phosphoribosyl-4-carboxy-5-aminoimidazole => ADP + Phosphate + 2 H+ + SAICAR
Guanylate kinase (EC 2.7.4.8)
  genes: Vocar20012136m, Vocar20004848m, Vocar20012192m
  ATP + GMP <=> ADP + GDP
IMP cyclohydrolase (EC 3.5.4.10)
  genes: Vocar20011091m
  H2O + IMP => FAICAR
Inosine-5'-monophosphate dehydrogenase (EC 1.1.1.205)
  genes: Vocar20014435m
  H2O + NAD + IMP <=> NADH + H+ + XMP
GMP synthase [glutamine-hydrolyzing] (EC 6.3.5.2)
  genes: Vocar20009785m
  H2O + ATP + L-Glutamine + XMP => PPi + AMP + L-Glutamate + 2 H+ + GMP

PlantSEED subsystem: Purine de novo biosynthesis.
Class: Energy; Nucleic acids
MetaCyc pathways covered: 5-aminoimidazole ribonucleotide biosynthesis I; inosine-5'-phosphate biosynthesis II; superpathway of adenosine nucleotides de novo biosynthesis II